Protein modification > phosphorylation > protein aspartate phosphatase superfamily > FCP phosphatase families > subcluster H/CPL1-2 phosphatase
Solanum lycopersicum, MapMan bin assignment (PLAZA 5.0)

Identifier: 18.4.26.1.5
Parent bin: Protein modification > phosphorylation > protein aspartate phosphatase superfamily > FCP phosphatase families

Genes assigned to this bin (2):
- LOC101250435 (RNA polymerase II C-terminal domain phosphatase-like 2)
- LOC101266384 (RNA polymerase II C-terminal domain phosphatase-like 1)
